A KEGG organism pathway
Organism: Bradyrhizobium barranii subsp. barranii (Prokaryotes > Bacteria > Alphaproteobacteria > Bradyrhizobium)
The steps and any description are KEGG's general ones. This genome's genes are matched to them by orthology.

## Reactions
Naringenin <=> 5,7,8-Trihydroxy-2-(4-hydroxyphenyl)-2,3-dihydro-4H-chromen-4-one (R13074). Catalysed by naringenin degradation protein FdeD: J4G43_014775.
5,7,8-Trihydroxy-2-(4-hydroxyphenyl)-2,3-dihydro-4H-chromen-4-one <=> (2E,4E)-2,4-Dihydroxy-4-[6-(4-hydroxyphenyl)-2,4-dioxodihydro-2H-pyran-3(4H)-ylidene]but-2-enoate (R13075). Catalysed by naringenin degradation protein FdeC: J4G43_014770.
Daidzin => Daidzein. Daidzin + H2O <=> Daidzein + beta-D-Glucose (R13051, EC 3.2.1.21). Catalysed by beta-glucosidase: J4G43_006805, J4G43_036930.
Genistin => Genistein. Genistin + H2O <=> Genistein + beta-D-Glucose (R13052, EC 3.2.1.21). Catalysed by beta-glucosidase: J4G43_006805, J4G43_036930.
Isoquercitrin => Quercetin. Isoquercitrin + H2O <=> Quercetin + beta-D-Glucose (R13065, EC 3.2.1.21). Catalysed by beta-glucosidase: J4G43_006805, J4G43_036930.
Naringenin 7-O-beta-D-glucoside => Naringenin. Naringenin 7-O-beta-D-glucoside + H2O <=> Naringenin + beta-D-Glucose (R13081, EC 3.2.1.21). Catalysed by beta-glucosidase: J4G43_006805, J4G43_036930.

This pathway is Degradation of flavonoids - Bradyrhizobium barranii subsp. barranii.
KEGG pathway bban00946
Class: Metabolism > Biosynthesis of other secondary metabolites

Flavonoids are polyphenolic compounds with the C6-C3-C6 skeleton structure. Natural flavonoids, including their O-glycoside and C-glycoside forms, are synthesized as plant secondary metabolites and thus ubiquitously found in foods of plant origin. Because of the potential health benefits of dietary flavonoids, there has been much interest in characterizing the involvement of gut microbiome and identifying key metabolites and their interactions. For example, equol metabolized from soy products is known to have estrogenic activity.
